Organism: Acidiphilium rubrum. Proteins placed by automatic annotation (unreviewed entries).

Sub-pathway: D-ribose 5-phosphate from D-ribulose 5-phosphate (non-oxidative stage)
Step 1 of 1: ribose-5-phosphate isomerase (EC 5.3.1.6). Genes: rpiA (SAMN05421828_11721, A0A8G2CM34)
  aldehydo-D-ribose 5-phosphate = D-ribulose 5-phosphate [RHEA:14657]

Sub-pathway: D-glyceraldehyde 3-phosphate and beta-D-fructose 6-phosphate from D-ribose 5-phosphate and D-xylulose 5-phosphate (non-oxidative stage)
Step 2 of 3: transaldolase (EC 2.2.1.2). Genes: tal (SAMN05421828_11716, A0A8G2FE63)
  D-sedoheptulose 7-phosphate + D-glyceraldehyde 3-phosphate = D-erythrose 4-phosphate + beta-D-fructose 6-phosphate [RHEA:17053]

Sub-pathway: D-ribulose 5-phosphate from D-glucose 6-phosphate (oxidative stage)
Step 1 of 3: glucose-6-phosphate dehydrogenase (NADP(+)) (EC 1.1.1.49); glucose-6-phosphate dehydrogenase [NAD(P)(+)] (EC 1.1.1.363). Genes: zwf (SAMN05421828_1218, A0A8G2CMH8), zwf (SAMN05421828_11718, A0A8G2FEW1), zwf (SAMN05421828_11522, A0A8G2FH62)
  D-glucose 6-phosphate + NADP(+) = 6-phospho-D-glucono-1,5-lactone + NADPH + H(+) [RHEA:15841]
Step 2 of 3: 6-phosphogluconolactonase (EC 3.1.1.31). Genes: pgl (SAMN05421828_11720, A0A8G2FHB8)
  6-phospho-D-glucono-1,5-lactone + H2O = 6-phospho-D-gluconate + H(+) [RHEA:12556]

Not placed at a step:
Other members. Genes: SAMN05421828_11717 (A0A8G2FGY4)

Pathway: pentose phosphate pathway (carbohydrate degradation) in Acidiphilium rubrum.
